Glutathione metabolism in Pseudomonas vancouverensis

Class: Sulfur metabolism. Proteins placed by automatic annotation (unreviewed entries).

Member: glutathione gamma-glutamate hydrolase (EC 3.4.19.13); gamma-glutamyltransferase (EC 2.3.2.2). Genes: ggt (EIY72_17580, A0A1H2LZ47)
  an S-substituted glutathione + H2O = an S-substituted L-cysteinylglycine + L-glutamate [RHEA:59468]
  an N-terminal (5-L-glutamyl)-[peptide] + an alpha-amino acid = 5-L-glutamyl amino acid + an N-terminal L-alpha-aminoacyl-[peptide] [RHEA:23904]
  glutathione + H2O = L-cysteinylglycine + L-glutamate [RHEA:28807]
Member: glutathione gamma-glutamate hydrolase (EC 3.4.19.13); gamma-glutamyltransferase (EC 2.3.2.2). Genes: ggt (EIY72_11075, A0A1H2NUE0)
  an S-substituted glutathione + H2O = an S-substituted L-cysteinylglycine + L-glutamate [RHEA:59468]
  glutathione + H2O = L-cysteinylglycine + L-glutamate [RHEA:28807]
  an N-terminal (5-L-glutamyl)-[peptide] + an alpha-amino acid = 5-L-glutamyl amino acid + an N-terminal L-alpha-aminoacyl-[peptide] [RHEA:23904]
